Pathway: Pyrimidine metabolism - Pseudomonas monteilii SB3078
KEGG pathway pmon00240
Organism: Pseudomonas monteilii SB3078 (Prokaryotes > Bacteria > other Gammaproteobacteria > Pseudomonas)
Genes are placed on KEGG's reference pathway by orthology. The organism may not use every step.
Class: Metabolism > Nucleotide metabolism

[Pyrimidine degradation, uracil => beta-alanine, thymine => 3-aminoisobutanoate (module M00046, complete in this genome)]
1) Uracil <=> 5,6-Dihydrouracil. 5,6-Dihydrouracil + NAD+ <=> Uracil + NADH + H+ (R00977, EC 1.3.1.1). Catalysed by dihydropyrimidine dehydrogenase (NAD+) subunit PreT: X969_16405; dihydropyrimidine dehydrogenase (NAD+) subunit PreA: X969_16410.
2) 5,6-Dihydrouracil <=> 3-Ureidopropionate. 5,6-Dihydrouracil + H2O <=> 3-Ureidopropionate (R02269, EC 3.5.2.2). Catalysed by dihydropyrimidinase: X969_16400.
3) 3-Ureidopropionate => beta-Alanine. 3-Ureidopropionate + H2O <=> beta-Alanine + CO2 + Ammonia (R00905, EC 3.5.1.6). Catalysed by beta-ureidopropionase / N-carbamoyl-L-amino-acid hydrolase: X969_16390, X969_08725.
4) New starting compound: Thymine <=> (R)-5,6-Dihydrothymine. (R)-5,6-Dihydrothymine + NAD+ <=> Thymine + NADH + H+ (R11026, EC 1.3.1.1). Catalysed by dihydropyrimidine dehydrogenase (NAD+) subunit PreT: X969_16405; dihydropyrimidine dehydrogenase (NAD+) subunit PreA: X969_16410.
5) (R)-5,6-Dihydrothymine <=> (R)-3-Ureidoisobutyrate. (R)-5,6-Dihydrothymine + H2O <=> (R)-3-Ureidoisobutyrate (R03055, EC 3.5.2.2). Catalysed by dihydropyrimidinase: X969_16400.
6) (R)-3-Ureidoisobutyrate => (R)-3-Amino-2-methylpropanoate. (R)-3-Ureidoisobutyrate + H2O <=> (R)-3-Amino-2-methylpropanoate + CO2 + Ammonia (R04666, EC 3.5.1.6). Catalysed by beta-ureidopropionase / N-carbamoyl-L-amino-acid hydrolase: X969_16390, X969_08725.

[Pyrimidine deoxyribonucleotide biosynthesis, UDP => dTTP (module M00938, complete in this genome)]
1) UDP => dUDP. dUDP + Thioredoxin disulfide + H2O <=> Thioredoxin + UDP (R02018, EC 1.17.4.1). Catalysed by ribonucleoside-diphosphate reductase alpha chain: X969_19750; ribonucleoside-diphosphate reductase beta chain: X969_19755.
2) dUDP <=> dUTP. ATP + dUDP <=> ADP + dUTP (R02331, EC 2.7.4.6). Catalysed by nucleoside-diphosphate kinase: X969_02820.
3) dUTP => dUMP. dUTP + H2O <=> dUMP + Diphosphate (R02100, EC 3.6.1.23). Catalysed by dUTP diphosphatase: X969_25385.
4) dUMP => dTMP. dUMP + 5,10-Methylenetetrahydrofolate <=> Dihydrofolate + dTMP (R02101, EC 2.1.1.45). Catalysed by thymidylate synthase: thyA (X969_24640).
5) dTMP => dTDP. ATP + dTMP <=> ADP + dTDP (R02094, EC 2.7.4.9). Catalysed by dTMP kinase: tmk (X969_05725).
6) dTDP <=> dTTP. ATP + dTDP <=> ADP + dTTP (R02093, EC 2.7.4.6). Catalysed by nucleoside-diphosphate kinase: X969_02820.

[Pyrimidine ribonucleotide biosynthesis, UMP => UDP/UTP,CDP/CTP (module M00052, complete in this genome)]
1) UMP <=> UDP. ATP + UMP <=> ADP + UDP (R00158, EC 2.7.4.22). Catalysed by uridylate kinase: X969_04115.
2) UDP <=> UTP. ATP + UDP <=> ADP + UTP (R00156, EC 2.7.4.6). Catalysed by nucleoside-diphosphate kinase: X969_02820.
3) UTP => CTP. ATP + UTP + Ammonia <=> ADP + Orthophosphate + CTP (R00571, EC 6.3.4.2). Catalysed by CTP synthase: pyrG (X969_04195). Alternatively: ATP + UTP + L-Glutamine + H2O <=> ADP + Orthophosphate + CTP + L-Glutamate (R00573, EC 6.3.4.2). Catalysed by CTP synthase: pyrG.
4) CTP <=> CDP. ATP + CDP <=> ADP + CTP (R00570, EC 2.7.4.6). Catalysed by nucleoside-diphosphate kinase: X969_02820.

[Deoxyribonucleotide biosynthesis, ADP/GDP/CDP/UDP => dATP/dGTP/dCTP/dUTP (module M00053, complete in this genome)]
1) ADP => dADP. dADP + Thioredoxin disulfide + H2O <=> Thioredoxin + ADP (R02017, EC 1.17.4.1). Catalysed by ribonucleoside-diphosphate reductase alpha chain: X969_19750; ribonucleoside-diphosphate reductase beta chain: X969_19755.
2) dADP => dATP. ATP + dADP <=> ADP + dATP (R01137, EC 2.7.4.6). Catalysed by nucleoside-diphosphate kinase: X969_02820.
3) New starting compound: GDP => dGDP. dGDP + Thioredoxin disulfide + H2O <=> GDP + Thioredoxin (R02019, EC 1.17.4.1). Catalysed by ribonucleoside-diphosphate reductase alpha chain: X969_19750; ribonucleoside-diphosphate reductase beta chain: X969_19755.
4) dGDP => dGTP. ATP + dGDP <=> ADP + dGTP (R01857, EC 2.7.4.6). Catalysed by nucleoside-diphosphate kinase: X969_02820.
5) New starting compound: CDP => dCDP. dCDP + Thioredoxin disulfide + H2O <=> Thioredoxin + CDP (R02024, EC 1.17.4.1). Catalysed by ribonucleoside-diphosphate reductase alpha chain: X969_19750; ribonucleoside-diphosphate reductase beta chain: X969_19755.
6) dCDP <=> dCTP. ATP + dCDP <=> ADP + dCTP (R02326, EC 2.7.4.6). Catalysed by nucleoside-diphosphate kinase: X969_02820.
7) New starting compound: UDP => dUDP. Reaction R02018 (X969_19750, X969_19755), as in step 1 of module M00938.
8) dUDP <=> dUTP. Reaction R02331 (X969_02820), as in step 2 of module M00938.

[De novo pyrimidine biosynthesis, glutamine (+ PRPP) => UMP (module M00051, partly present)]
1) L-Glutamine => Carbamoyl phosphate. 2 ATP + L-Glutamine + HCO3- + H2O <=> 2 ADP + Orthophosphate + L-Glutamate + Carbamoyl phosphate (R00575, EC 6.3.5.5). Catalysed by carbamoyl-phosphate synthase large subunit: carB (X969_22550); carbamoyl-phosphate synthase small subunit: X969_22555.
2) Carbamoyl phosphate => N-Carbamoyl-L-aspartate. Carbamoyl phosphate + L-Aspartate <=> Orthophosphate + N-Carbamoyl-L-aspartate (R01397, EC 2.1.3.2). Catalysed by aspartate carbamoyltransferase catalytic subunit: pyrB (X969_23915).
3) N-Carbamoyl-L-aspartate <=> (S)-Dihydroorotate. (S)-Dihydroorotate + H2O <=> N-Carbamoyl-L-aspartate (R01993, EC 3.5.2.3). Catalysed by dihydroorotase: X969_23920, X969_20510.
4) (S)-Dihydroorotate <=> Orotate. (S)-Dihydroorotate + Quinone <=> Orotate + Hydroquinone (R01868, EC 1.3.5.2). Catalysed by dihydroorotate dehydrogenase: X969_06345.
5) Orotate + 5-Phospho-alpha-D-ribose 1-diphosphate <=> Orotidine 5'-phosphate. Orotidine 5'-phosphate + Diphosphate <=> Orotate + 5-Phospho-alpha-D-ribose 1-diphosphate (R01870, EC 2.4.2.10). Catalysed by orotate phosphoribosyltransferase: pyrE (X969_25400).
6) Orotidine 5'-phosphate => UMP. Orotidine 5'-phosphate <=> UMP + CO2 (R00965, EC 4.1.1.23). Catalysed by orotidine-5'-phosphate decarboxylase: X969_05200.

[Further reactions]
- 3-Oxopropanoate => 3-Hydroxypropanoate. 3-Hydroxypropanoate + NADP+ <=> 3-Oxopropanoate + NADPH + H+ (R09289, EC 1.1.1.-). Catalysed by 3-hydroxy acid dehydrogenase / malonic semialdehyde reductase: X969_00855.
- Uracil => UMP. UMP + Diphosphate <=> Uracil + 5-Phospho-alpha-D-ribose 1-diphosphate (R00966, EC 2.4.2.9). Catalysed by uracil phosphoribosyltransferase: upp (X969_02245); pyrimidine operon attenuation protein / uracil phosphoribosyltransferase: X969_23910, X969_10125.
- UMP => Uridine. UMP + H2O <=> Uridine + Orthophosphate (R00963, EC 3.1.3.5). Catalysed by 5'-nucleotidase: X969_08630; 5'/3'-nucleotidase: X969_04245.
- UMP => Uracil. UMP + H2O <=> Uracil + D-Ribose 5-phosphate (R12955, EC 3.2.2.10). Catalysed by pyrimidine/purine-5'-nucleotide nucleosidase: X969_15210.
- Uridine <=> Uracil. Uridine + Orthophosphate <=> Uracil + alpha-D-Ribose 1-phosphate (R01876, EC 2.4.2.2). Catalysed by purine/pyrimidine-nucleoside phosphorylase: X969_17445.
- dUMP => dUDP. ATP + dUMP <=> ADP + dUDP (R02098, EC 2.7.4.9). Catalysed by dTMP kinase: tmk.
- dUMP => Deoxyuridine. dUMP + H2O <=> Deoxyuridine + Orthophosphate (R02102, EC 3.1.3.5). Catalysed by 5'-nucleotidase: X969_08630; 5'/3'-nucleotidase: X969_04245.
- dTMP => Thymidine. dTMP + H2O <=> Thymidine + Orthophosphate (R01569, EC 3.1.3.5). Catalysed by 5'-nucleotidase: X969_08630; 5'/3'-nucleotidase: X969_04245.
- dTMP => Thymine. dTMP + H2O <=> Thymine + 2-Deoxy-D-ribose 1-phosphate (R12956, EC 3.2.2.10). Catalysed by pyrimidine/purine-5'-nucleotide nucleosidase: X969_15210.
- Thymidine <=> Thymine + 2-Deoxy-D-ribose 1-phosphate. Thymidine + Orthophosphate <=> Thymine + 2-Deoxy-D-ribose 1-phosphate (R01570, EC 2.4.2.2). Catalysed by purine/pyrimidine-nucleoside phosphorylase: X969_17445.
- dTTP => dTMP. dTTP + H2O <=> dTMP + Diphosphate (R11323, EC 3.6.1.9, 3.6.1.-). Catalysed by nucleoside triphosphate diphosphatase: X969_04415; nucleoside triphosphate pyrophosphatase: X969_03070.
- UTP => UMP. UTP + H2O <=> UMP + Diphosphate (R00662, EC 3.6.1.9, 3.6.1.-). Catalysed by nucleoside triphosphate diphosphatase: X969_04415; nucleoside triphosphate pyrophosphatase: X969_03070; UTP pyrophosphatase: X969_23710.
- CTP => CMP. CTP + H2O <=> CMP + Diphosphate (R00515, EC 3.6.1.9, 3.6.1.-). Catalysed by nucleoside triphosphate diphosphatase: X969_04415; nucleoside triphosphate pyrophosphatase: X969_03070.
- CMP => Cytosine. CMP + H2O <=> Cytosine + D-Ribose 5-phosphate (R00510, EC 3.2.2.10). Catalysed by pyrimidine/purine-5'-nucleotide nucleosidase: X969_15210.
- Cytosine => Uracil. Cytosine + H2O <=> Uracil + Ammonia (R00974, EC 3.5.4.1). Catalysed by cytosine/creatinine deaminase: X969_13040.
- Cytosine <=> Cytidine. Cytidine + Orthophosphate <=> Cytosine + alpha-D-Ribose 1-phosphate (R02296, EC 2.4.2.2). Catalysed by purine/pyrimidine-nucleoside phosphorylase: X969_17445.
- CMP => Cytidine. CMP + H2O <=> Cytidine + Orthophosphate (R00511, EC 3.1.3.5). Catalysed by 5'-nucleotidase: X969_08630; 5'/3'-nucleotidase: X969_04245.
- CMP <=> CDP. ATP + CMP <=> ADP + CDP (R00512, EC 2.7.4.25). Catalysed by CMP/dCMP kinase: X969_04985.
- dCMP => Deoxycytidine. dCMP + H2O <=> Deoxycytidine + Orthophosphate (R01664, EC 3.1.3.5). Catalysed by 5'-nucleotidase: X969_08630; 5'/3'-nucleotidase: X969_04245.
- dCMP <=> dCDP. ATP + dCMP <=> ADP + dCDP (R01665, EC 2.7.4.25). Catalysed by CMP/dCMP kinase: X969_04985.
- 2'-Deoxy-5-hydroxymethylcytidine-5'-diphosphate => 2'-Deoxy-5-hydroxymethylcytidine-5'-triphosphate. 2'-Deoxy-5-hydroxymethylcytidine-5'-diphosphate + ATP <=> 2'-Deoxy-5-hydroxymethylcytidine-5'-triphosphate + ADP (R00139, EC 2.7.4.6). Catalysed by nucleoside-diphosphate kinase: X969_02820.
- dCTP => dUTP. dCTP + H2O <=> dUTP + Ammonia (R02325, EC 3.5.4.13). Catalysed by dCTP deaminase: X969_20440.
- 5-Methylcytosine => Thymine. 5-Methylcytosine + H2O <=> Thymine + Ammonia (R01411, EC 3.5.4.1). Catalysed by cytosine/creatinine deaminase: X969_13040.
- 3'-UMP => Uridine. 3'-UMP + H2O <=> Uridine + Orthophosphate (R01877, EC 3.1.3.6). Catalysed by 5'/3'-nucleotidase: X969_04245.
- 3'-CMP => Cytidine. 3'-CMP + H2O <=> Cytidine + Orthophosphate (R02370, EC 3.1.3.6). Catalysed by 5'/3'-nucleotidase: X969_04245.

[Compounds on the reference map, across all species]
UDP; DNA; RNA; CMP; CTP; L-Glutamine; UTP; Urea; beta-Alanine; UMP; Uracil; CDP; 5-Phospho-alpha-D-ribose 1-diphosphate; Carbamoyl phosphate; Thymine; Thymidine; 3-Oxopropanoate; dCMP; Orotate; Uridine; (S)-Dihydroorotate; dTDP; dTMP; dUMP; Cytosine; Malonate; 5,6-Dihydrouracil; N-Carbamoyl-L-aspartate; dCTP; dTTP; dUTP; Cytidine; Deoxyuridine; 2-Deoxy-D-ribose 1-phosphate; dCDP; Barbiturate; Deoxycytidine; 3',5'-Cyclic CMP; 3-Hydroxypropanoate; Orotidine 5'-phosphate; Pseudouridine 5'-phosphate; (R)-3-Amino-2-methylpropanoate; dUDP; 3'-UMP; Carbamate; Pseudouridine; Methylmalonate; 2',3'-Cyclic CMP; 2',3'-Cyclic UMP; 5-Methylcytosine; 3-Ureidopropionate; 5-Hydroxymethyldeoxycytidylate; 5-Methylbarbiturate; 3'-CMP; P1,P4-Bis(5'-uridyl) tetraphosphate; 2'-Deoxy-5-hydroxymethylcytidine-5'-diphosphate; 2'-Deoxy-5-hydroxymethylcytidine-5'-triphosphate; 3-Oxo-3-ureidopropanoate; (Z)-3-Ureidoacrylate peracid; (Z)-3-Peroxyaminoacrylate; Aminoacrylate; Ureidoacrylate; 3-Oxo-3-ureidoisobutyrate; (R)-5,6-Dihydrothymine; (R)-3-Ureidoisobutyrate; 3',5'-Cyclic UMP

[Modules complete in this genome]
- Pyrimidine degradation, uracil => beta-alanine, thymine => 3-aminoisobutanoate (M00046)
- Pyrimidine ribonucleotide biosynthesis, UMP => UDP/UTP,CDP/CTP (M00052)
- Deoxyribonucleotide biosynthesis, ADP/GDP/CDP/UDP => dATP/dGTP/dCTP/dUTP (M00053)
- Pyrimidine deoxyribonucleotide biosynthesis, UDP => dTTP (M00938)

[Related pathways]
- Pentose phosphate pathway; Arginine biosynthesis; Alanine, aspartate and glutamate metabolism; Valine, leucine and isoleucine degradation; beta-Alanine metabolism
